Organism: Neophocaena asiaeorientalis asiaeorientalis. Proteins placed by automatic annotation (unreviewed entries).

Sub-pathway: XMP from IMP
Step 1 of 1: IMP dehydrogenase (EC 1.1.1.205). Genes: LOC112393216 (A0A341AK35), IMPDH2 (A0A341ATQ5), IMPDH1 (A0A341CW67)
  IMP + NAD(+) + H2O = XMP + NADH + H(+) [RHEA:11708]

Pathway: XMP biosynthesis via de novo pathway (purine metabolism) in Neophocaena asiaeorientalis asiaeorientalis.
